Organism: Sharpea azabuensis. Proteins placed by automatic annotation (unreviewed entries).

Sub-pathway: D-fructose 6-phosphate from N-acetylneuraminate
Step 5 of 5: glucosamine-6-phosphate deaminase (EC 3.5.99.6). Genes: nagB (SAMN04487834_10714, A0A1H6WPV9)
  alpha-D-glucosamine 6-phosphate + H2O = beta-D-fructose 6-phosphate + NH4(+) [RHEA:12172]

Pathway: N-acetylneuraminate degradation (amino-sugar metabolism) in Sharpea azabuensis.
